# Protein biosynthesis > ribosome biogenesis > small ribosomal subunit (SSU) > SSU processome > pre-40S ribosomal subunit nuclear assembly > UtpA module > assembly factor (SWA1)

Organism: Cucumis sativus L.
Source: MapMan bin assignment (PLAZA 5.0)

Genes assigned to this bin (1):
- CsaV3_7G028370

Identifier: 17.1.3.2.1.2.3
Parent bin: Protein biosynthesis > ribosome biogenesis > small ribosomal subunit (SSU) > SSU processome > pre-40S ribosomal subunit nuclear assembly > UtpA module
